Organism: Medicago truncatula
Source: MapMan bin assignment (PLAZA 5.0)

Genes assigned to this bin (2):
- Medtr0325s0020
- Medtr3g077320

MapMan bin: RNA processing > RNA modification > mRNA methylation > adenosine N6-methylation > adenosine N6-methyltransferase complex > regulatory component FIP37
Identifier: 16.5.8.1.1.3
Parent bin: RNA processing > RNA modification > mRNA methylation > adenosine N6-methylation > adenosine N6-methyltransferase complex
